Nutrient uptake > nitrogen assimilation > glutamate deamination > glutamate dehydrogenase
Durio zibethinus, MapMan bin assignment (PLAZA 5.0)

Identifier: 25.1.5.1
Parent bin: Nutrient uptake > nitrogen assimilation > glutamate deamination

Genes assigned to this bin (9):
Duzib068G1148 Duzib084G0990 Duzib106G1610 Duzib160G0082 Duzib177G0245 Duzib177G0495 Duzib177G0884 Duzib205G1789 Duzib235G0439
